EMBL GEMs Mycetocola reblochoni REB411: Purine and Pyrimidine Biosynthesis
Organism: Mycetocola reblochoni REB411
20 reactions and 21 genes.
The model file names no subsystems; reactions are grouped by the subsystem or pathway that their identifiers have in BiGG, VMH, KEGG or MetaCyc, so a group may be only a fragment of its pathway.

reaction | equation | compartment | EC | gene rule | PMID
ADSS: Adenylosuccinate synthase | L-Aspartate + GTP + IMP → N6-(1,2-Dicarboxyethyl)-AMP + GDP + 2 H+ + Phosphate | cytosol | 6.3.4.4 | WP_087136158.1 | -
ADSL1r: Adenylsuccinate lyase | N6-(1,2-Dicarboxyethyl)-AMP ⇌ AMP + Fumarate | cytosol | 4.3.2.2 | WP_087137206.1 | -
ADSL2r: Adenylosuccinate lyase | (S)-2-[5-Amino-1-(5-phospho-D-ribosyl)imidazole-4-carboxamido]succinate ⇌ 5-Amino-1-(5-Phospho-D-ribosyl)imidazole-4-carboxamide + Fumarate | cytosol | 4.3.2.2 | WP_087137206.1 | -
AICART: Phosphoribosylaminoimidazolecarboxamide formyltransferase | 10-Formyltetrahydrofolate + 5-Amino-1-(5-Phospho-D-ribosyl)imidazole-4-carboxamide ⇌ 5-Formamido-1-(5-phospho-D-ribosyl)imidazole-4-carboxamide + 5,6,7,8-Tetrahydrofolate | cytosol | 2.1.2.3 | WP_087138542.1 | -
IMPC: IMP cyclohydrolase | H2O + IMP ⇌ 5-Formamido-1-(5-phospho-D-ribosyl)imidazole-4-carboxamide | cytosol | 3.5.4.10 | WP_087138542.1 | -
GARFT: Phosphoribosylglycinamide formyltransferase | 10-Formyltetrahydrofolate + N1-(5-Phospho-D-ribosyl)glycinamide ⇌ N2-Formyl-N1-(5-phospho-D-ribosyl)glycinamide + H+ + 5,6,7,8-Tetrahydrofolate | cytosol | 2.1.2.2 | WP_087138541.1 | -
PRFGS: Phosphoribosylformylglycinamidine synthase | ATP + N2-Formyl-N1-(5-phospho-D-ribosyl)glycinamide + L-Glutamine + H2O → ADP + 2-(Formamido)-N1-(5-phospho-D-ribosyl)acetamidine + L-Glutamate + H+ + Phosphate | cytosol | 6.3.5.3 | WP_087138635.1 and WP_087138638.1 | -
PRAIS: Phosphoribosylaminoimidazole synthase | ATP + 2-(Formamido)-N1-(5-phospho-D-ribosyl)acetamidine → ADP + 5-amino-1-(5-phospho-D-ribosyl)imidazole + 2 H+ + Phosphate | cytosol | 6.3.3.1 | WP_087135923.1 | -
ASPCT: Aspartate carbamoyltransferase | L-Aspartate + Carbamoyl phosphate → N-Carbamoyl-L-aspartate + H+ + Phosphate | cytosol | 2.1.3.2 | WP_087136624.1 | -
DHORTS: Dihydroorotase | (S)-Dihydroorotate + H2O ⇌ N-Carbamoyl-L-aspartate + H+ | cytosol | 3.5.2.3 | WP_087136625.1 | -
CTPS2: CTP synthase (glutamine) | ATP + L-Glutamine + H2O + UTP → ADP + CTP + L-Glutamate + 2 H+ + Phosphate | cytosol | 6.3.4.2 | WP_087136520.1 | -
DHORD2: Dihydoorotic acid dehydrogenase (quinone8) | (S)-Dihydroorotate + Ubiquinone-8 → Orotate + Ubiquinol-8 | cytosol | - | WP_087136725.1 | -
ORPT: Orotate phosphoribosyltransferase | Orotidine 5'-phosphate + Diphosphate ⇌ Orotate + 5-Phospho-alpha-D-ribose 1-diphosphate | cytosol | 2.4.2.10 | WP_087136167.1 | -
GLUPRT: Glutamine phosphoribosyldiphosphate amidotransferase | L-Glutamine + H2O + 5-Phospho-alpha-D-ribose 1-diphosphate → L-Glutamate + Diphosphate + 5-Phospho-beta-D-ribosylamine | cytosol | 2.4.2.14 | WP_087135888.1 or WP_087135924.1 | -
PRAGSr: Phosphoribosylglycinamide synthase | ATP + Glycine + 5-Phospho-beta-D-ribosylamine ⇌ ADP + N1-(5-Phospho-D-ribosyl)glycinamide + H+ + Phosphate | cytosol | 6.3.4.13 | WP_087135920.1 | -
DHORD5: Dihydroorotic acid (menaquinone-8) | (S)-Dihydroorotate + Menaquinone 8 → Menaquinol 8 + Orotate | cytosol | - | WP_087136725.1 | -
IMPD: IMP dehydrogenase | H2O + IMP + Nicotinamide adenine dinucleotide → H+ + Nicotinamide adenine dinucleotide - reduced + Xanthosine 5'-phosphate | cytosol | 1.1.1.205 | WP_087135756.1 or (WP_087135752.1 and WP_087135756.1 and WP_087138039.1) | -
GMPS2: GMP synthase | ATP + L-Glutamine + H2O + Xanthosine 5'-phosphate → AMP + L-Glutamate + GMP + 2 H+ + Diphosphate | cytosol | 6.3.5.2 | WP_087138522.1 | -
OMPDC: Orotidine-5'-phosphate decarboxylase | H+ + Orotidine 5'-phosphate → CO2 + UMP | cytosol | 4.1.1.23 | WP_087136629.1 | -
PRASCSi: Phosphoribosylaminoimidazolesuccinocarboxamide synthase | 5-amino-1-(5-phospho-D-ribosyl)imidazole-4-carboxylate + L-Aspartate + ATP → (S)-2-[5-Amino-1-(5-phospho-D-ribosyl)imidazole-4-carboxamido]succinate + ADP + H+ + Phosphate | cytosol | 6.3.2.6 | WP_087135918.1 | -